Pathway: Tyrosine metabolism - Exaiptasia diaphana (Aiptasia)
KEGG pathway epa00350
Organism: Exaiptasia diaphana (Aiptasia) (Eukaryotes > Animals > other Eumetazoa > Cnidarians)
Genes are placed on KEGG's reference pathway by orthology. The organism may not use every step.
Class: Metabolism > Amino acid metabolism

Tyrosine degradation, tyrosine => homogentisate (module M00044, complete in this genome)
1. L-Tyrosine <=> 3-(4-Hydroxyphenyl)pyruvate. L-Tyrosine + 2-Oxoglutarate <=> 3-(4-Hydroxyphenyl)pyruvate + L-Glutamate (R00734, EC 2.6.1.1, 2.6.1.5). Catalysed by tyrosine aminotransferase: 110253040; aspartate aminotransferase, cytoplasmic: 110238544; aspartate aminotransferase, mitochondrial: 110236006.
2. 3-(4-Hydroxyphenyl)pyruvate => Homogentisate. 3-(4-Hydroxyphenyl)pyruvate + Oxygen <=> Homogentisate + CO2 (R02521, EC 1.13.11.27). Catalysed by 4-hydroxyphenylpyruvate dioxygenase: 110238396, 110238410, 110237814.
3. Homogentisate => 4-Maleylacetoacetate. Homogentisate + Oxygen <=> 4-Maleylacetoacetate (R02519, EC 1.13.11.5). Catalysed by homogentisate 1,2-dioxygenase: 110231808.
4. 4-Maleylacetoacetate <=> 4-Fumarylacetoacetate (R03181, EC 5.2.1.2). Catalysed by maleylacetoacetate isomerase: 110235632.
5. 4-Fumarylacetoacetate => Acetoacetate + Fumarate. Acetoacetate + Fumarate <=> 4-Fumarylacetoacetate + H2O (R01364, EC 3.7.1.2). Catalysed by fumarylacetoacetase: 110234760.

Catecholamine biosynthesis, tyrosine => dopamine => noradrenaline => adrenaline (module M00042, partly present)
1. L-Tyrosine => 3,4-Dihydroxy-L-phenylalanine. L-Tyrosine + Oxygen <=> 3,4-Dihydroxy-L-phenylalanine + H2O (R00731, EC 1.14.18.1). Catalysed by tyrosinase: 110236302, 110240416, 110249873, 110247811.
2. 3,4-Dihydroxy-L-phenylalanine => Dopamine. 3,4-Dihydroxy-L-phenylalanine <=> Dopamine + CO2 (R02080, EC 4.1.1.28). Catalysed by aromatic-L-amino-acid/L-tryptophan decarboxylase: 110235276, 110242866.
3. Dopamine => L-Noradrenaline. Reaction R02535. No gene is listed for this step.
4. L-Noradrenaline => L-Adrenaline. Reaction R02533. No gene is listed for this step.

Further reactions
- 3,4-Dihydroxyphenylacetaldehyde => 3,4-Dihydroxyphenylacetate. 3,4-Dihydroxyphenylacetaldehyde + NAD+ + H2O <=> 3,4-Dihydroxyphenylacetate + NADH + H+ (R03300, EC 1.2.1.5). Catalysed by aldehyde dehydrogenase (NAD(P)+): 110238787, 110250342, 110250343.
- 3,4-Dihydroxyphenylacetaldehyde => 3,4-Dihydroxyphenylacetate. 3,4-Dihydroxyphenylacetaldehyde + NADP+ + H2O <=> 3,4-Dihydroxyphenylacetate + NADPH + H+ (R03302, EC 1.2.1.5). Catalysed by aldehyde dehydrogenase (NAD(P)+): 110238787, 110250342, 110250343.
- 5,6-Dihydroxyindole => Indole-5,6-quinone. 2 5,6-Dihydroxyindole + Oxygen <=> 2 Indole-5,6-quinone + 2 H2O (R04884, EC 1.14.18.1). Catalysed by tyrosinase: 110236302, 110240416, 110249873, 110247811.
- L-Tyrosine => Tyramine. L-Tyrosine <=> Tyramine + CO2 (R00736, EC 4.1.1.28). Catalysed by aromatic-L-amino-acid/L-tryptophan decarboxylase: 110235276, 110242866.
- Tyramine => 4-Hydroxyphenylacetaldehyde. Tyramine + H2O + Oxygen <=> 4-Hydroxyphenylacetaldehyde + Ammonia + Hydrogen peroxide (R02382, EC 1.4.3.21, 1.4.3.4). Catalysed by monoamine oxidase: 110240371, 110254114, 110247059, 110252179; primary-amine oxidase: 110237498.
- 4-Hydroxyphenylacetaldehyde <=> 4-Hydroxyphenylacetate. 4-Hydroxyphenylacetaldehyde + NAD+ + H2O <=> 4-Hydroxyphenylacetate + NADH + H+ (R02695, EC 1.2.1.5). Catalysed by aldehyde dehydrogenase (NAD(P)+): 110238787, 110250342, 110250343.
- 3-Fumarylpyruvate => Pyruvate + Fumarate. 3-Fumarylpyruvate + H2O <=> Fumarate + Pyruvate (R01085, EC 3.7.1.5). Catalysed by acylpyruvate hydrolase: 110242141.
- 4-Hydroxyphenylacetaldehyde <=> 4-Hydroxyphenylacetate. 4-Hydroxyphenylacetaldehyde + NADP+ + H2O <=> 4-Hydroxyphenylacetate + NADPH + H+ (R02697, EC 1.2.1.5). Catalysed by aldehyde dehydrogenase (NAD(P)+): 110238787, 110250342, 110250343.
- L-Tyrosine => Dopaquinone. 3,4-Dihydroxy-L-phenylalanine + L-Tyrosine + Oxygen <=> Dopaquinone + 3,4-Dihydroxy-L-phenylalanine + H2O (R02078, EC 1.14.18.1). Catalysed by tyrosinase: 110236302, 110240416, 110249873, 110247811.
- 3-(4-Hydroxyphenyl)pyruvate <=> 2-Hydroxy-3-(4-hydroxyphenyl)propenoate (R03342, EC 5.3.2.1). Catalysed by phenylpyruvate tautomerase: 110232890.
- Dopamine => 3,4-Dihydroxyphenylacetaldehyde. Dopamine + H2O + Oxygen <=> 3,4-Dihydroxyphenylacetaldehyde + Ammonia + Hydrogen peroxide (R04300, EC 1.4.3.21, 1.4.3.4). Catalysed by monoamine oxidase: 110240371, 110254114, 110247059, 110252179; primary-amine oxidase: 110237498.
- 3-Methoxytyramine => 3-Methoxy-4-hydroxyphenylacetaldehyde. 3-Methoxytyramine + H2O + Oxygen <=> 3-Methoxy-4-hydroxyphenylacetaldehyde + Hydrogen peroxide + Ammonia (R04890, EC 1.4.3.4). Catalysed by monoamine oxidase: 110240371, 110254114, 110247059, 110252179.
- 3-Methoxy-4-hydroxyphenylacetaldehyde => Homovanillate. 3-Methoxy-4-hydroxyphenylacetaldehyde + NAD+ + H2O <=> Homovanillate + NADH + H+ (R04888, EC 1.2.1.5). Catalysed by aldehyde dehydrogenase (NAD(P)+): 110238787, 110250342, 110250343.
- 3-Methoxy-4-hydroxyphenylacetaldehyde => Homovanillate. 3-Methoxy-4-hydroxyphenylacetaldehyde + NADP+ + H2O <=> Homovanillate + NADPH + H+ (R04889, EC 1.2.1.5). Catalysed by aldehyde dehydrogenase (NAD(P)+): 110238787, 110250342, 110250343.
- L-Noradrenaline => 3,4-Dihydroxymandelaldehyde. L-Noradrenaline + H2O + Oxygen <=> 3,4-Dihydroxymandelaldehyde + Ammonia + Hydrogen peroxide (R02532, EC 1.4.3.4). Catalysed by monoamine oxidase: 110240371, 110254114, 110247059, 110252179.
- 3,4-Dihydroxymandelaldehyde <=> 3,4-Dihydroxymandelate. 3,4-Dihydroxymandelaldehyde + NAD+ + H2O <=> 3,4-Dihydroxymandelate + NADH + H+ (R04882, EC 1.2.1.5). Catalysed by aldehyde dehydrogenase (NAD(P)+): 110238787, 110250342, 110250343.
- 3,4-Dihydroxymandelaldehyde <=> 3,4-Dihydroxymandelate. 3,4-Dihydroxymandelaldehyde + NADP+ + H2O <=> 3,4-Dihydroxymandelate + NADPH + H+ (R04883, EC 1.2.1.5). Catalysed by aldehyde dehydrogenase (NAD(P)+): 110238787, 110250342, 110250343.
- L-Normetanephrine => 3-Methoxy-4-hydroxyphenylglycolaldehyde. L-Normetanephrine + H2O + Oxygen <=> 3-Methoxy-4-hydroxyphenylglycolaldehyde + Ammonia + Hydrogen peroxide (R04893, EC 1.4.3.4). Catalysed by monoamine oxidase: 110240371, 110254114, 110247059, 110252179.
- 3-Methoxy-4-hydroxyphenylglycolaldehyde => 3-Methoxy-4-hydroxymandelate. 3-Methoxy-4-hydroxyphenylglycolaldehyde + NAD+ + H2O <=> 3-Methoxy-4-hydroxymandelate + NADH + H+ (R04891, EC 1.2.1.5). Catalysed by aldehyde dehydrogenase (NAD(P)+): 110238787, 110250342, 110250343.
- 3-Methoxy-4-hydroxyphenylglycolaldehyde => 3-Methoxy-4-hydroxymandelate. 3-Methoxy-4-hydroxyphenylglycolaldehyde + NADP+ + H2O <=> 3-Methoxy-4-hydroxymandelate + NADPH + H+ (R04892, EC 1.2.1.5). Catalysed by aldehyde dehydrogenase (NAD(P)+): 110238787, 110250342, 110250343.
- L-Adrenaline => 3,4-Dihydroxymandelaldehyde. L-Adrenaline + H2O + Oxygen <=> 3,4-Dihydroxymandelaldehyde + Methylamine + Hydrogen peroxide (R02919, EC 1.4.3.4). Catalysed by monoamine oxidase: 110240371, 110254114, 110247059, 110252179.
- L-Metanephrine => 3-Methoxy-4-hydroxyphenylglycolaldehyde. L-Metanephrine + H2O + Oxygen <=> 3-Methoxy-4-hydroxyphenylglycolaldehyde + Hydrogen peroxide + Methylamine (R04894, EC 1.4.3.4). Catalysed by monoamine oxidase: 110240371, 110254114, 110247059, 110252179.
- 3,4-Dihydroxyphenylethyleneglycol <=> 3,4-Dihydroxymandelaldehyde. 3,4-Dihydroxyphenylethyleneglycol + NAD+ <=> 3,4-Dihydroxymandelaldehyde + NADH + H+ (R04880, EC 1.1.1.1). Catalysed by S-(hydroxymethyl)glutathione dehydrogenase / alcohol dehydrogenase: 110240232.

Compounds on the reference map, across all species
Pyruvate; Succinate; L-Tyrosine; Fumarate; Phenol; Acetoacetate; Succinate semialdehyde; 3,4-Dihydroxy-L-phenylalanine; Tyramine; Hydroquinone; Homogentisate; L-Noradrenaline; 2,5-Dihydroxybenzoate; 4-Hydroxyphenylacetate; L-Adrenaline; 4-Coumarate; Dopaquinone; 4-Maleylacetoacetate; 3,5-Diiodo-L-tyrosine; 4-Fumarylacetoacetate; 3,4-Dihydroxyphenylacetate; 3-(4-Hydroxyphenyl)pyruvate; Maleic acid; L-Dopachrome; Thyroxine; Rosmarinate; Maleylpyruvate; N-Methyltyramine; Triiodothyronine; 3-Fumarylpyruvate; 3-Iodo-L-tyrosine; 2-Oxohept-3-enedioate; 4-Chlorophenylacetate; Dopamine; 4-Hydroxyphenylacetaldehyde; (R)-3-(4-Hydroxyphenyl)lactate; 3,4-Dihydroxyphenylacetaldehyde; 3-(3,4-Dihydroxyphenyl)pyruvate; 5-Carboxy-2-oxohept-3-enedioate; 5,6-Dihydroxyindole-2-carboxylate; 5-Carboxymethyl-2-hydroxymuconate; 3-Amino-3-(4-hydroxyphenyl)propanoate; 2-Hydroxy-5-carboxymethylmuconate semialdehyde; 4-(L-Alanin-3-yl)-2-hydroxy-cis,cis-muconate 6-semialdehyde; 5-(L-Alanin-3-yl)-2-hydroxy-cis,cis-muconate 6-semialdehyde; 4-Hydroxyphenylacetyl-CoA; 2-Hydroxy-3-(4-hydroxyphenyl)propenoate; 3,4-Dihydroxyphenylethyleneglycol; 3,4-Dihydroxymandelaldehyde; 5,6-Dihydroxyindole; Indole-5,6-quinone; 3,4-Dihydroxymandelate; 3-Methoxy-4-hydroxyphenylacetaldehyde; Homovanillate; 3-Methoxy-4-hydroxyphenylglycolaldehyde; 3-Methoxy-4-hydroxymandelate; Gentisate aldehyde; 3-Methoxytyramine; L-Metanephrine; L-Normetanephrine; 3-Hydroxyphenylacetate; 3-Methoxy-4-hydroxyphenylethyleneglycol; 4-Hydroxyphenylacetylglutamic acid; p-Hydroxyphenylacetylglycine; 2-Hydroxyhepta-2,4-dienedioate; 2-Carboxy-2,3-dihydro-5,6-dihydroxyindole; 4-Hydroxyphenylethanol; Salidroside; Stizolobate; Stizolobinate; Hordenine; 2,4-Dihydroxyhept-2-enedioate; 3,4-Dihydroxyphenylpropanoate; Cysteinyldopa; Phaeomelanin; Eumelanin; 5,6-Indolequinone-2-carboxylic acid; (R)-3-(3,4-Dihydroxyphenyl)lactate

Modules complete in this genome
- Tyrosine degradation, tyrosine => homogentisate (M00044)

Related pathways
- Citrate cycle (TCA cycle); Phenylalanine metabolism; Phenylalanine, tyrosine and tryptophan biosynthesis; Pyruvate metabolism; Butanoate metabolism
